# Butanoate metabolism - Saccharophagus degradans
KEGG pathway sde00650
Organism: Saccharophagus degradans (Prokaryotes > Bacteria > other Gammaproteobacteria > Saccharophagus)
Genes are placed on KEGG's reference pathway by orthology. The organism may not use every step.
Class: Metabolism > Carbohydrate metabolism

[Reactions]
  Acetyl-CoA <=> Acetoacetyl-CoA. 2 Acetyl-CoA <=> CoA + Acetoacetyl-CoA (R00238, EC 2.3.1.9). Catalysed by acetyl-CoA C-acetyltransferase: Sde_3149.
  Acetoacetate <=> (R)-3-Hydroxybutanoate. (R)-3-Hydroxybutanoate + NAD+ <=> Acetoacetate + NADH + H+ (R01361, EC 1.1.1.30). Catalysed by 3-hydroxybutyrate dehydrogenase: Sde_1324.
  Succinate semialdehyde => Succinate. Succinate semialdehyde + NAD+ + H2O <=> Succinate + NADH + H+ (R00713, EC 1.2.1.16). Catalysed by succinate-semialdehyde dehydrogenase / glutarate-semialdehyde dehydrogenase: Sde_1989, Sde_2257, Sde_1642.
  Succinate semialdehyde => Succinate. Succinate semialdehyde + NADP+ + H2O <=> Succinate + NADPH + H+ (R00714, EC 1.2.1.16, 1.2.1.79). Catalysed by succinate-semialdehyde dehydrogenase / glutarate-semialdehyde dehydrogenase: Sde_1989, Sde_2257, Sde_1642.
  Acetoacetate => Acetoacetyl-CoA. ATP + Acetoacetate + CoA <=> AMP + Diphosphate + Acetoacetyl-CoA (R01357, EC 6.2.1.16). Catalysed by acetoacetyl-CoA synthetase: acsA (Sde_0006).
  Succinate <=> Fumarate. Quinone + Succinate <=> Hydroquinone + Fumarate (R02164, EC 1.3.5.1). Catalysed by succinate dehydrogenase flavoprotein subunit: Sde_2108; succinate dehydrogenase iron-sulfur subunit: Sde_2107; succinate dehydrogenase cytochrome b subunit: Sde_2110; succinate dehydrogenase membrane anchor subunit: Sde_2109.
  Pyruvate => (S)-2-Acetolactate. (S)-2-Acetolactate + CO2 <=> 2 Pyruvate (R00226, EC 2.2.1.6). Catalysed by acetolactate synthase I/II/III large subunit: Sde_2544; acetolactate synthase I/III small subunit: Sde_2543.
  (R)-Acetoin <=> (R,R)-Butane-2,3-diol. (R,R)-Butane-2,3-diol + NAD+ <=> (R)-Acetoin + NADH + H+ (R02946, EC 1.1.1.4). Catalysed by (R,R)-butanediol dehydrogenase / meso-butanediol dehydrogenase / diacetyl reductase: Sde_2647.
  Diacetyl => (R)-Acetoin. (R)-Acetoin + NAD+ <=> Diacetyl + NADH + H+ (R02855, EC 1.1.1.303). Catalysed by (R,R)-butanediol dehydrogenase / meso-butanediol dehydrogenase / diacetyl reductase: Sde_2647.
  Crotonoyl-CoA => Butanoyl-CoA. Butanoyl-CoA + NAD+ <=> Crotonoyl-CoA + NADH + H+ (R01171, EC 1.3.1.44). Catalysed by enoyl-[acyl-carrier protein] reductase / trans-2-enoyl-CoA reductase (NAD+): Sde_2625.
  Crotonoyl-CoA <=> (S)-3-Hydroxybutanoyl-CoA. (S)-3-Hydroxybutanoyl-CoA <=> Crotonoyl-CoA + H2O (R03026, EC 4.2.1.17). Catalysed by 3-hydroxyacyl-CoA dehydrogenase / enoyl-CoA hydratase / 3-hydroxybutyryl-CoA epimerase / enoyl-CoA isomerase: Sde_1605.
  (S)-3-Hydroxybutanoyl-CoA <=> Acetoacetyl-CoA. (S)-3-Hydroxybutanoyl-CoA + NAD+ <=> Acetoacetyl-CoA + NADH + H+ (R01975, EC 1.1.1.35). Catalysed by 3-hydroxyacyl-CoA dehydrogenase / enoyl-CoA hydratase / 3-hydroxybutyryl-CoA epimerase / enoyl-CoA isomerase: Sde_1605.
  (S)-3-Hydroxybutanoyl-CoA <=> (R)-3-Hydroxybutanoyl-CoA (R03276, EC 5.1.2.3). Catalysed by 3-hydroxyacyl-CoA dehydrogenase / enoyl-CoA hydratase / 3-hydroxybutyryl-CoA epimerase / enoyl-CoA isomerase: Sde_1605.
  (R)-3-Hydroxybutanoyl-CoA <=> Acetoacetyl-CoA. (R)-3-Hydroxybutanoyl-CoA + NADP+ <=> Acetoacetyl-CoA + NADPH + H+ (R01977, EC 1.1.1.36). Catalysed by acetoacetyl-CoA reductase: Sde_1330.
  (R)-3-Hydroxybutanoyl-CoA <=> Poly-beta-hydroxybutyrate. n (R)-3-Hydroxybutanoyl-CoA <=> Poly-beta-hydroxybutyrate + n CoA (R04254, EC 2.3.1.304). Catalysed by poly[(R)-3-hydroxyalkanoate] polymerase subunit PhaC: Sde_1326.
  Poly-beta-hydroxybutyrate <=> (R)-3-((R)-3-Hydroxybutanoyloxy)butanoate. Poly-beta-hydroxybutyrate + H2O <=> Poly[(R)-3-hydroxybutanoate]x + (R)-3-((R)-3-Hydroxybutanoyloxy)butanoate (R05118, EC 3.1.1.75). Catalysed by poly(3-hydroxybutyrate) depolymerase: Sde_1875.
  Glutaconyl-1-CoA => Crotonoyl-CoA. Glutaconyl-1-CoA <=> Crotonoyl-CoA + CO2 (R03028, EC 1.3.8.6, 7.2.4.5). Catalysed by carboxybiotin decarboxylase: Sde_1307.
  meso-2,3-Butanediol <=> (S)-Acetoin. meso-2,3-Butanediol + NAD+ <=> (S)-Acetoin + NADH + H+ (R10504, EC 1.1.1.-). Catalysed by (R,R)-butanediol dehydrogenase / meso-butanediol dehydrogenase / diacetyl reductase: Sde_2647.
